Acetoin degradation in Ruegeria denitrificans

Class: Ketone degradation. Proteins placed by automatic annotation (unreviewed entries).

Other members. Genes: acuC (RUE5091_01460, A0A0P1IEP9)
